Regulon: Migut.N02201 targets
Species: Mimulus guttatus
Database: PlantRegMap
Method: promoter scan with the factor's binding motif, no further support

Genes with the motif in their promoter (1969):
Migut.A00030, Migut.A00032, Migut.A00049, Migut.A00052, Migut.A00079, Migut.A00102, Migut.A00126, Migut.A00136, Migut.A00138, Migut.A00141, Migut.A00158, Migut.A00189, Migut.A00191, Migut.A00204, Migut.A00209, Migut.A00219, Migut.A00282, Migut.A00287, Migut.A00293, Migut.A00294, Migut.A00297, Migut.A00307, Migut.A00310, Migut.A00336, Migut.A00337,
Migut.A00343, Migut.A00352, Migut.A00385, Migut.A00407, Migut.A00438, Migut.A00442, Migut.A00454, Migut.A00465, Migut.A00466, Migut.A00472, Migut.A00567, Migut.A00568, Migut.A00578, Migut.A00584, Migut.A00598, Migut.A00599, Migut.A00613, Migut.A00624, Migut.A00631, Migut.A00637, Migut.A00639, Migut.A00645, Migut.A00727, Migut.A00737, Migut.A00740,
Migut.A00767, Migut.A00786, Migut.A00794, Migut.A00810, Migut.A00819, Migut.A00829, Migut.A00838, Migut.A00842, Migut.A00854, Migut.A00857, Migut.A00878, Migut.A00923, Migut.A00928, Migut.A00931, Migut.A00939, Migut.A00963, Migut.A00969, Migut.A00997, Migut.A01008, Migut.A01024, Migut.A01032, Migut.A01036, Migut.A01047, Migut.A01052, Migut.A01069,
Migut.A01118, Migut.A01129, Migut.A01156, Migut.A01177, Migut.A01178, Migut.A01189, Migut.A01239, Migut.B00019, Migut.B00036, Migut.B00051, Migut.B00052, Migut.B00078, Migut.B00091, Migut.B00098, Migut.B00103, Migut.B00124, Migut.B00125, Migut.B00166, Migut.B00167, Migut.B00197, Migut.B00233, Migut.B00237, Migut.B00257, Migut.B00262, Migut.B00271,
Migut.B00280, Migut.B00313, Migut.B00315, Migut.B00321, Migut.B00335, Migut.B00336, Migut.B00337, Migut.B00354, Migut.B00362, Migut.B00391, Migut.B00393, Migut.B00408, Migut.B00432, Migut.B00434, Migut.B00474, Migut.B00483, Migut.B00501, Migut.B00508, Migut.B00516, Migut.B00518, Migut.B00527, Migut.B00537, Migut.B00557, Migut.B00558, Migut.B00569,
Migut.B00599, Migut.B00606, Migut.B00637, Migut.B00645, Migut.B00652, Migut.B00665, Migut.B00672, Migut.B00704, Migut.B00713, Migut.B00716, Migut.B00721, Migut.B00733, Migut.B00744, Migut.B00749, Migut.B00750, Migut.B00772, Migut.B00781, Migut.B00800, Migut.B00803, Migut.B00835, Migut.B00851, Migut.B00874, Migut.B00905, Migut.B00909, Migut.B00960,
Migut.B00981, Migut.B00985, Migut.B00988, Migut.B01000, Migut.B01008, Migut.B01017, Migut.B01028, Migut.B01033, Migut.B01046, Migut.B01049, Migut.B01062, Migut.B01068, Migut.B01072, Migut.B01092, Migut.B01094, Migut.B01108, Migut.B01114, Migut.B01122, Migut.B01127, Migut.B01143, Migut.B01147, Migut.B01158, Migut.B01190, Migut.B01198, Migut.B01215,
Migut.B01219, Migut.B01235, Migut.B01264, Migut.B01293, Migut.B01306, Migut.B01312, Migut.B01314, Migut.B01325, Migut.B01369, Migut.B01397, Migut.B01402, Migut.B01404, Migut.B01405, Migut.B01452, Migut.B01453, Migut.B01477, Migut.B01491, Migut.B01512, Migut.B01515, Migut.B01533, Migut.B01539, Migut.B01552, Migut.B01553, Migut.B01581, Migut.B01583,
Migut.B01593, Migut.B01618, Migut.B01621, Migut.B01640, Migut.B01642, Migut.B01679, Migut.B01693, Migut.B01723, Migut.B01728, Migut.B01771, Migut.B01784, Migut.B01795, Migut.B01799, Migut.B01807, Migut.B01810, Migut.B01814, Migut.B01816, Migut.B01827, Migut.B01828, Migut.B01905, Migut.B01907, Migut.B01917, Migut.C00014, Migut.C00068, Migut.C00073,
Migut.C00077, Migut.C00086, Migut.C00096, Migut.C00143, Migut.C00162, Migut.C00174, Migut.C00178, Migut.C00196, Migut.C00222, Migut.C00240, Migut.C00275, Migut.C00279, Migut.C00286, Migut.C00288, Migut.C00318, Migut.C00319, Migut.C00329, Migut.C00339, Migut.C00368, Migut.C00388, Migut.C00397, Migut.C00400, Migut.C00401, Migut.C00402, Migut.C00404,
Migut.C00412, Migut.C00431, Migut.C00443, Migut.C00465, Migut.C00511, Migut.C00524, Migut.C00526, Migut.C00567, Migut.C00584, Migut.C00586, Migut.C00595, Migut.C00627, Migut.C00630, Migut.C00645, Migut.C00651, Migut.C00665, Migut.C00713, Migut.C00717, Migut.C00733, Migut.C00756, Migut.C00805, Migut.C00810, Migut.C00832, Migut.C00838, Migut.C00854,
Migut.C00861, Migut.C00927, Migut.C00929, Migut.C00937, Migut.C00954, Migut.C00962, Migut.C01009, Migut.C01015, Migut.C01016, Migut.C01028, Migut.C01040, Migut.C01041, Migut.C01088, Migut.C01089, Migut.C01120, Migut.C01123, Migut.C01132, Migut.C01140, Migut.C01150, Migut.C01153, Migut.C01179, Migut.C01182, Migut.C01259, Migut.C01274, Migut.C01275,
Migut.C01276, Migut.C01296, Migut.C01299, Migut.C01317, Migut.C01318, Migut.C01347, Migut.C01348, Migut.C01354, Migut.C01358, Migut.C01366, Migut.C01384, Migut.C01388, Migut.C01401, Migut.D00024, Migut.D00032, Migut.D00044, Migut.D00058, Migut.D00089, Migut.D00101, Migut.D00115, Migut.D00159, Migut.D00188, Migut.D00203, Migut.D00215, Migut.D00242,
Migut.D00244, Migut.D00248, Migut.D00266, Migut.D00267, Migut.D00270, Migut.D00286, Migut.D00287, Migut.D00300, Migut.D00310, Migut.D00337, Migut.D00339, Migut.D00379, Migut.D00389, Migut.D00398, Migut.D00401, Migut.D00416, Migut.D00434, Migut.D00439, Migut.D00440, Migut.D00442, Migut.D00452, Migut.D00477, Migut.D00478, Migut.D00480, Migut.D00512,
Migut.D00514, Migut.D00550, Migut.D00558, Migut.D00576, Migut.D00583, Migut.D00597, Migut.D00604, Migut.D00608, Migut.D00612, Migut.D00616, Migut.D00617, Migut.D00618, Migut.D00621, Migut.D00629, Migut.D00630, Migut.D00635, Migut.D00640, Migut.D00665, Migut.D00675, Migut.D00729, Migut.D00740, Migut.D00768, Migut.D00785, Migut.D00793, Migut.D00813,
Migut.D00816, Migut.D00820, Migut.D00823, Migut.D00830, Migut.D00834, Migut.D00838, Migut.D00846, Migut.D00855, Migut.D00880, Migut.D00901, Migut.D00905, Migut.D00916, Migut.D00936, Migut.D00938, Migut.D00944, Migut.D00945, Migut.D00951, Migut.D00968, Migut.D00977, Migut.D00996, Migut.D01036, Migut.D01039, Migut.D01057, Migut.D01062, Migut.D01070,
Migut.D01076, Migut.D01079, Migut.D01082, Migut.D01125, Migut.D01126, Migut.D01132, Migut.D01134, Migut.D01135, Migut.D01148, Migut.D01172, Migut.D01184, Migut.D01188, Migut.D01194, Migut.D01205, Migut.D01251, Migut.D01263, Migut.D01270, Migut.D01276, Migut.D01283, Migut.D01293, Migut.D01306, Migut.D01318, Migut.D01319, Migut.D01322, Migut.D01378,
Migut.D01441, Migut.D01452, Migut.D01471, Migut.D01473, Migut.D01507, Migut.D01518, Migut.D01522, Migut.D01526, Migut.D01529, Migut.D01535, Migut.D01537, Migut.D01546, Migut.D01552, Migut.D01555, Migut.D01563, Migut.D01571, Migut.D01591, Migut.D01592, Migut.D01593, Migut.D01594, Migut.D01678, Migut.D01686, Migut.D01689, Migut.D01693, Migut.D01706,
Migut.D01709, Migut.D01727, Migut.D01734, Migut.D01760, Migut.D01775, Migut.D01814, Migut.D01828, Migut.D01830, Migut.D01836, Migut.D01837, Migut.D01841, Migut.D01868, Migut.D01875, Migut.D01890, Migut.D01907, Migut.D01915, Migut.D01989, Migut.D02011, Migut.D02030, Migut.D02044, Migut.D02050, Migut.D02105, Migut.D02125, Migut.D02138, Migut.D02150,
Migut.D02155, Migut.D02162, Migut.D02216, Migut.D02227, Migut.D02256, Migut.D02262, Migut.D02263, Migut.D02296, Migut.D02327, Migut.D02358, Migut.D02429, Migut.D02432, Migut.D02454, Migut.D02460, Migut.D02462, Migut.D02465, Migut.D02473, Migut.D02477, Migut.D02490, Migut.D02500, Migut.D02522, Migut.D02523, Migut.D02525, Migut.D02556, Migut.D02568,
Migut.D02572, Migut.D02573, Migut.D02577, Migut.D02581, Migut.D02594, Migut.D02595, Migut.E00021, Migut.E00031, Migut.E00058, Migut.E00069, Migut.E00081, Migut.E00082, Migut.E00115, Migut.E00124, Migut.E00130, Migut.E00133, Migut.E00140, Migut.E00156, Migut.E00159, Migut.E00163, Migut.E00189, Migut.E00194, Migut.E00219, Migut.E00223, Migut.E00245,
Migut.E00246, Migut.E00268, Migut.E00272, Migut.E00291, Migut.E00294, Migut.E00302, Migut.E00326, Migut.E00343, Migut.E00349, Migut.E00369, Migut.E00379, Migut.E00387, Migut.E00392, Migut.E00400, Migut.E00408, Migut.E00415, Migut.E00466, Migut.E00477, Migut.E00490, Migut.E00494, Migut.E00497, Migut.E00503, Migut.E00511, Migut.E00541, Migut.E00563,
Migut.E00572, Migut.E00591, Migut.E00652, Migut.E00655, Migut.E00663, Migut.E00665, Migut.E00674, Migut.E00706, Migut.E00723, Migut.E00732, Migut.E00779, Migut.E00789, Migut.E00794, Migut.E00850, Migut.E00851, Migut.E00864, Migut.E00871, Migut.E00891, Migut.E00910, Migut.E00913, Migut.E00923, Migut.E00970, Migut.E00974, Migut.E00977, Migut.E00999,
Migut.E01000, Migut.E01006, Migut.E01013, Migut.E01022, Migut.E01040, Migut.E01049, Migut.E01085, Migut.E01163, Migut.E01174, Migut.E01198, Migut.E01212, Migut.E01227, Migut.E01242, Migut.E01295, Migut.E01297, Migut.E01317, Migut.E01334, Migut.E01341, Migut.E01354, Migut.E01375, Migut.E01395, Migut.E01401, Migut.E01416, Migut.E01433, Migut.E01555,
Migut.E01561, Migut.E01581, Migut.E01584, Migut.E01610, Migut.E01639, Migut.E01647, Migut.E01662, Migut.E01667, Migut.E01674, Migut.E01703, Migut.E01727, Migut.E01731, Migut.E01737, Migut.E01738, Migut.E01743, Migut.E01757, Migut.E01760, Migut.E01797, Migut.E01798, Migut.E01803, Migut.E01810, Migut.F00007, Migut.F00015, Migut.F00027, Migut.F00031,
Migut.F00083, Migut.F00095, Migut.F00124, Migut.F00129, Migut.F00142, Migut.F00164, Migut.F00229, Migut.F00247, Migut.F00248, Migut.F00257, Migut.F00263, Migut.F00281, Migut.F00298, Migut.F00300, Migut.F00301, Migut.F00302, Migut.F00316, Migut.F00361, Migut.F00367, Migut.F00370, Migut.F00377, Migut.F00381, Migut.F00383, Migut.F00415, Migut.F00420,
Migut.F00447, Migut.F00450, Migut.F00462, Migut.F00471, Migut.F00521, Migut.F00630, Migut.F00631, Migut.F00637, Migut.F00659, Migut.F00668, Migut.F00671, Migut.F00699, Migut.F00706, Migut.F00707, Migut.F00715, Migut.F00751, Migut.F00775, Migut.F00781, Migut.F00797, Migut.F00798, Migut.F00803, Migut.F00810, Migut.F00819, Migut.F00871, Migut.F00902,
Migut.F00903, Migut.F00911, Migut.F00943, Migut.F00953, Migut.F01002, Migut.F01009, Migut.F01012, Migut.F01018, Migut.F01028, Migut.F01055, Migut.F01072, Migut.F01086, Migut.F01114, Migut.F01124, Migut.F01136, Migut.F01139, Migut.F01162, Migut.F01185, Migut.F01188, Migut.F01211, Migut.F01250, Migut.F01261, Migut.F01273, Migut.F01276, Migut.F01290,
Migut.F01297, Migut.F01300, Migut.F01309, Migut.F01335, Migut.F01356, Migut.F01369, Migut.F01384, Migut.F01388, Migut.F01405, Migut.F01419, Migut.F01426, Migut.F01429, Migut.F01431, Migut.F01437, Migut.F01438, Migut.F01440, Migut.F01451, Migut.F01474, Migut.F01475, Migut.F01494, Migut.F01496, Migut.F01505, Migut.F01529, Migut.F01539, Migut.F01559,
Migut.F01561, Migut.F01580, Migut.F01590, Migut.F01626, Migut.F01644, Migut.F01662, Migut.F01698, Migut.F01702, Migut.F01721, Migut.F01764, Migut.F01774, Migut.F01801, Migut.F01808, Migut.F01814, Migut.F01822, Migut.F01847, Migut.F01859, Migut.F01861, Migut.F01883, Migut.F01889, Migut.F01892, Migut.F01922, Migut.F01933, Migut.F01949, Migut.F01952,
Migut.F01966, Migut.F01999, Migut.F02028, Migut.F02029, Migut.F02056, Migut.F02061, Migut.G00005, Migut.G00009, Migut.G00017, Migut.G00037, Migut.G00040, Migut.G00044, Migut.G00054, Migut.G00062, Migut.G00079, Migut.G00086, Migut.G00092, Migut.G00108, Migut.G00119, Migut.G00129, Migut.G00134, Migut.G00157, Migut.G00158, Migut.G00161, Migut.G00179,
Migut.G00206, Migut.G00217, Migut.G00234, Migut.G00251, Migut.G00295, Migut.G00322, Migut.G00347, Migut.G00349, Migut.G00367, Migut.G00381, Migut.G00389, Migut.G00403, Migut.G00412, Migut.G00436, Migut.G00452, Migut.G00453, Migut.G00459, Migut.G00478, Migut.G00491, Migut.G00504, Migut.G00514, Migut.G00521, Migut.G00527, Migut.G00548, Migut.G00561,
Migut.G00572, Migut.G00588, Migut.G00596, Migut.G00606, Migut.G00612, Migut.G00623, Migut.G00626, Migut.G00636, Migut.G00671, Migut.G00673, Migut.G00675, Migut.G00681, Migut.G00711, Migut.G00717, Migut.G00720, Migut.G00722, Migut.G00728, Migut.G00730, Migut.G00772, Migut.G00775, Migut.G00781, Migut.G00790, Migut.G00801, Migut.G00812, Migut.G00813,
Migut.G00821, Migut.G00824, Migut.G00876, Migut.G00883, Migut.G00896, Migut.G00914, Migut.G00933, Migut.G00942, Migut.G00954, Migut.G00970, Migut.G00999, Migut.G01000, Migut.G01004, Migut.G01011, Migut.G01076, Migut.G01083, Migut.G01104, Migut.G01116, Migut.G01137, Migut.G01145, Migut.G01146, Migut.G01197, Migut.G01224, Migut.G01234, Migut.G01247,
Migut.G01251, Migut.G01283, Migut.G01285, Migut.G01317, Migut.H00038, Migut.H00070, Migut.H00086, Migut.H00094, Migut.H00098, Migut.H00106, Migut.H00113, Migut.H00129, Migut.H00138, Migut.H00192, Migut.H00222, Migut.H00226, Migut.H00252, Migut.H00287, Migut.H00291, Migut.H00315, Migut.H00368, Migut.H00384, Migut.H00388, Migut.H00395, Migut.H00418,
Migut.H00432, Migut.H00434, Migut.H00464, Migut.H00482, Migut.H00483, Migut.H00486, Migut.H00487, Migut.H00492, Migut.H00536, Migut.H00539, Migut.H00548, Migut.H00568, Migut.H00569, Migut.H00574, Migut.H00591, Migut.H00598, Migut.H00660, Migut.H00663, Migut.H00667, Migut.H00684, Migut.H00706, Migut.H00752, Migut.H00789, Migut.H00797, Migut.H00803,
Migut.H00812, Migut.H00832, Migut.H00836, Migut.H00841, Migut.H00868, Migut.H00875, Migut.H00905, Migut.H00914, Migut.H00949, Migut.H00961, Migut.H00965, Migut.H00983, Migut.H01000, Migut.H01004, Migut.H01015, Migut.H01050, Migut.H01052, Migut.H01062, Migut.H01067, Migut.H01078, Migut.H01103, Migut.H01113, Migut.H01114, Migut.H01130, Migut.H01133,
Migut.H01157, Migut.H01161, Migut.H01174, Migut.H01186, Migut.H01198, Migut.H01199, Migut.H01205, Migut.H01229, Migut.H01234, Migut.H01239, Migut.H01246, Migut.H01251, Migut.H01259, Migut.H01331, Migut.H01356, Migut.H01381, Migut.H01392, Migut.H01393, Migut.H01402, Migut.H01404, Migut.H01406, Migut.H01462, Migut.H01507, Migut.H01513, Migut.H01528,
Migut.H01558, Migut.H01587, Migut.H01590, Migut.H01592, Migut.H01596, Migut.H01619, Migut.H01620, Migut.H01627, Migut.H01663, Migut.H01666, Migut.H01676, Migut.H01700, Migut.H01705, Migut.H01709, Migut.H01712, Migut.H01733, Migut.H01748, Migut.H01749, Migut.H01763, Migut.H01778, Migut.H01786, Migut.H01821, Migut.H01829, Migut.H01891, Migut.H01900,
Migut.H01906, Migut.H01907, Migut.H01913, Migut.H01914, Migut.H01925, Migut.H01938, Migut.H01951, Migut.H02000, Migut.H02009, Migut.H02010, Migut.H02015, Migut.H02016, Migut.H02025, Migut.H02029, Migut.H02031, Migut.H02056, Migut.H02060, Migut.H02064, Migut.H02065, Migut.H02068, Migut.H02104, Migut.H02106, Migut.H02109, Migut.H02120, Migut.H02122,
Migut.H02165, Migut.H02166, Migut.H02183, Migut.H02185, Migut.H02187, Migut.H02194, Migut.H02203, Migut.H02214, Migut.H02234, Migut.H02239, Migut.H02253, Migut.H02283, Migut.H02302, Migut.H02320, Migut.H02321, Migut.H02323, Migut.H02347, Migut.H02370, Migut.H02377, Migut.H02379, Migut.H02397, Migut.H02427, Migut.H02434, Migut.H02481, Migut.H02509,
Migut.H02522, Migut.H02556, Migut.I00006, Migut.I00037, Migut.I00038, Migut.I00052, Migut.I00062, Migut.I00079, Migut.I00098, Migut.I00106, Migut.I00161, Migut.I00163, Migut.I00222, Migut.I00227, Migut.I00251, Migut.I00260, Migut.I00303, Migut.I00307, Migut.I00310, Migut.I00372, Migut.I00412, Migut.I00430, Migut.I00431, Migut.I00473, Migut.I00480,
Migut.I00515, Migut.I00516, Migut.I00518, Migut.I00528, Migut.I00529, Migut.I00531, Migut.I00558, Migut.I00560, Migut.I00566, Migut.I00569, Migut.I00583, Migut.I00592, Migut.I00597, Migut.I00606, Migut.I00607, Migut.I00609, Migut.I00628, Migut.I00663, Migut.I00683, Migut.I00703, Migut.I00711, Migut.I00724, Migut.I00754, Migut.I00763, Migut.I00781,
Migut.I00782, Migut.I00800, Migut.I00825, Migut.I00861, Migut.I00884, Migut.I00911, Migut.I00913, Migut.I00918, Migut.I00926, Migut.I00958, Migut.I00982, Migut.I01008, Migut.I01018, Migut.I01019, Migut.I01026, Migut.I01067, Migut.I01082, Migut.I01091, Migut.I01109, Migut.I01123, Migut.I01145, Migut.I01148, Migut.I01172, Migut.I01180, Migut.I01201,
Migut.I01203, Migut.I01208, Migut.J00004, Migut.J00026, Migut.J00045, Migut.J00058, Migut.J00087, Migut.J00098, Migut.J00136, Migut.J00138, Migut.J00212, Migut.J00226, Migut.J00232, Migut.J00236, Migut.J00246, Migut.J00266, Migut.J00277, Migut.J00299, Migut.J00319, Migut.J00330, Migut.J00335, Migut.J00337, Migut.J00349, Migut.J00374, Migut.J00378,
Migut.J00385, Migut.J00388, Migut.J00389, Migut.J00397, Migut.J00398, Migut.J00406, Migut.J00459, Migut.J00464, Migut.J00487, Migut.J00492, Migut.J00528, Migut.J00529, Migut.J00548, Migut.J00577, Migut.J00586, Migut.J00598, Migut.J00606, Migut.J00608, Migut.J00613, Migut.J00642, Migut.J00647, Migut.J00648, Migut.J00652, Migut.J00659, Migut.J00671,
Migut.J00672, Migut.J00690, Migut.J00691, Migut.J00744, Migut.J00755, Migut.J00756, Migut.J00793, Migut.J00815, Migut.J00821, Migut.J00865, Migut.J00866, Migut.J00885, Migut.J00893, Migut.J00895, Migut.J00913, Migut.J00915, Migut.J00925, Migut.J00928, Migut.J00934, Migut.J00943, Migut.J00947, Migut.J00973, Migut.J00975, Migut.J00981, Migut.J00985,
Migut.J00986, Migut.J00999, Migut.J01013, Migut.J01022, Migut.J01032, Migut.J01035, Migut.J01041, Migut.J01042, Migut.J01050, Migut.J01055, Migut.J01080, Migut.J01082, Migut.J01136, Migut.J01150, Migut.J01160, Migut.J01165, Migut.J01169, Migut.J01173, Migut.J01175, Migut.J01188, Migut.J01220, Migut.J01243, Migut.J01247, Migut.J01250, Migut.J01253,
Migut.J01254, Migut.J01270, Migut.J01271, Migut.J01281, Migut.J01295, Migut.J01300, Migut.J01321, Migut.J01327, Migut.J01332, Migut.J01341, Migut.J01348, Migut.J01371, Migut.J01379, Migut.J01393, Migut.J01412, Migut.J01422, Migut.J01432, Migut.J01434, Migut.J01455, Migut.J01462, Migut.J01470, Migut.J01508, Migut.J01512, Migut.J01515, Migut.J01522,
Migut.J01543, Migut.J01568, Migut.J01579, Migut.J01587, Migut.J01598, Migut.J01613, Migut.J01619, Migut.J01621, Migut.J01627, Migut.J01649, Migut.J01663, Migut.J01708, Migut.J01720, Migut.J01724, Migut.J01729, Migut.J01743, Migut.J01749, Migut.J01759, Migut.J01760, Migut.J01771, Migut.J01815, Migut.J01824, Migut.J01827, Migut.J01843, Migut.J01845,
Migut.J01866, Migut.J01872, Migut.J01877, Migut.K00004, Migut.K00017, Migut.K00035, Migut.K00103, Migut.K00127, Migut.K00197, Migut.K00204, Migut.K00208, Migut.K00209, Migut.K00216, Migut.K00222, Migut.K00229, Migut.K00230, Migut.K00231, Migut.K00232, Migut.K00238, Migut.K00243, Migut.K00253, Migut.K00265, Migut.K00268, Migut.K00274, Migut.K00296,
Migut.K00299, Migut.K00330, Migut.K00332, Migut.K00335, Migut.K00343, Migut.K00385, Migut.K00402, Migut.K00403, Migut.K00404, Migut.K00423, Migut.K00435, Migut.K00438, Migut.K00450, Migut.K00451, Migut.K00474, Migut.K00539, Migut.K00545, Migut.K00569, Migut.K00573, Migut.K00602, Migut.K00657, Migut.K00658, Migut.K00661, Migut.K00678, Migut.K00689,
Migut.K00705, Migut.K00718, Migut.K00719, Migut.K00724, Migut.K00747, Migut.K00759, Migut.K00760, Migut.K00782, Migut.K00809, Migut.K00813, Migut.K00833, Migut.K00837, Migut.K00876, Migut.K00902, Migut.K00905, Migut.K00913, Migut.K00921, Migut.K00926, Migut.K00940, Migut.K00944, Migut.K00948, Migut.K00952, Migut.K00969, Migut.K00992, Migut.K00993,
Migut.K01009, Migut.K01040, Migut.K01041, Migut.K01042, Migut.K01078, Migut.K01083, Migut.K01090, Migut.K01096, Migut.K01101, Migut.K01114, Migut.K01135, Migut.K01148, Migut.K01150, Migut.K01165, Migut.K01166, Migut.K01192, Migut.K01218, Migut.K01224, Migut.K01245, Migut.K01266, Migut.K01284, Migut.K01285, Migut.K01339, Migut.K01391, Migut.K01428,
Migut.K01436, Migut.K01454, Migut.K01462, Migut.K01466, Migut.K01473, Migut.K01477, Migut.K01491, Migut.L00007, Migut.L00032, Migut.L00068, Migut.L00075, Migut.L00078, Migut.L00087, Migut.L00146, Migut.L00152, Migut.L00154, Migut.L00158, Migut.L00185, Migut.L00194, Migut.L00208, Migut.L00213, Migut.L00240, Migut.L00253, Migut.L00292, Migut.L00381,
Migut.L00392, Migut.L00462, Migut.L00465, Migut.L00479, Migut.L00496, Migut.L00497, Migut.L00499, Migut.L00505, Migut.L00545, Migut.L00552, Migut.L00562, Migut.L00582, Migut.L00593, Migut.L00594, Migut.L00640, Migut.L00669, Migut.L00675, Migut.L00679, Migut.L00702, Migut.L00726, Migut.L00758, Migut.L00762, Migut.L00787, Migut.L00788, Migut.L00790,
Migut.L00817, Migut.L00844, Migut.L00846, Migut.L00850, Migut.L00855, Migut.L00865, Migut.L00871, Migut.L00888, Migut.L00891, Migut.L00912, Migut.L00916, Migut.L00940, Migut.L00976, Migut.L00985, Migut.L00996, Migut.L01004, Migut.L01014, Migut.L01018, Migut.L01126, Migut.L01141, Migut.L01147, Migut.L01170, Migut.L01171, Migut.L01174, Migut.L01185,
Migut.L01197, Migut.L01198, Migut.L01203, Migut.L01233, Migut.L01235, Migut.L01244, Migut.L01246, Migut.L01292, Migut.L01294, Migut.L01314, Migut.L01316, Migut.L01324, Migut.L01353, Migut.L01362, Migut.L01386, Migut.L01398, Migut.L01407, Migut.L01423, Migut.L01429, Migut.L01469, Migut.L01470, Migut.L01488, Migut.L01506, Migut.L01509, Migut.L01514,
Migut.L01526, Migut.L01540, Migut.L01562, Migut.L01580, Migut.L01598, Migut.L01602, Migut.L01624, Migut.L01625, Migut.L01632, Migut.L01637, Migut.L01668, Migut.L01687, Migut.L01692, Migut.L01704, Migut.L01725, Migut.L01737, Migut.L01757, Migut.L01772, Migut.L01774, Migut.L01806, Migut.L01814, Migut.L01833, Migut.L01834, Migut.L01854, Migut.L01908,
Migut.L01947, Migut.L01976, Migut.L01984, Migut.L01994, Migut.L01999, Migut.L02008, Migut.L02009, Migut.L02025, Migut.L02040, Migut.L02041, Migut.L02046, Migut.M00002, Migut.M00005, Migut.M00008, Migut.M00022, Migut.M00025, Migut.M00029, Migut.M00033, Migut.M00113, Migut.M00114, Migut.M00123, Migut.M00125, Migut.M00137, Migut.M00140, Migut.M00158,
Migut.M00180, Migut.M00189, Migut.M00197, Migut.M00209, Migut.M00231, Migut.M00245, Migut.M00253, Migut.M00265, Migut.M00290, Migut.M00320, Migut.M00323, Migut.M00327, Migut.M00331, Migut.M00334, Migut.M00348, Migut.M00362, Migut.M00368, Migut.M00380, Migut.M00404, Migut.M00405, Migut.M00408, Migut.M00412, Migut.M00428, Migut.M00476, Migut.M00507,
Migut.M00511, Migut.M00523, Migut.M00548, Migut.M00557, Migut.M00569, Migut.M00637, Migut.M00645, Migut.M00646, Migut.M00648, Migut.M00652, Migut.M00673, Migut.M00676, Migut.M00684, Migut.M00690, Migut.M00693, Migut.M00697, Migut.M00706, Migut.M00719, Migut.M00727, Migut.M00732, Migut.M00749, Migut.M00758, Migut.M00761, Migut.M00765, Migut.M00773,
Migut.M00797, Migut.M00821, Migut.M00848, Migut.M00864, Migut.M00873, Migut.M00892, Migut.M00897, Migut.M00904, Migut.M00920, Migut.M00937, Migut.M00958, Migut.M00961, Migut.M01002, Migut.M01014, Migut.M01021, Migut.M01028, Migut.M01032, Migut.M01065, Migut.M01096, Migut.M01101, Migut.M01182, Migut.M01183, Migut.M01196, Migut.M01197, Migut.M01204,
Migut.M01235, Migut.M01269, Migut.M01271, Migut.M01289, Migut.M01291, Migut.M01294, Migut.M01307, Migut.M01330, Migut.M01342, Migut.M01361, Migut.M01365, Migut.M01371, Migut.M01380, Migut.M01389, Migut.M01416, Migut.M01426, Migut.M01443, Migut.M01474, Migut.M01528, Migut.M01587, Migut.M01597, Migut.M01610, Migut.M01625, Migut.M01654, Migut.M01664,
Migut.M01678, Migut.M01692, Migut.M01701, Migut.M01720, Migut.M01727, Migut.M01776, Migut.M01777, Migut.M01787, Migut.M01790, Migut.M01806, Migut.M01813, Migut.M01825, Migut.M01829, Migut.M01836, Migut.M01839, Migut.M01842, Migut.M01855, Migut.M01900, Migut.M01912, Migut.M01916, Migut.M01928, Migut.M01960, Migut.M01989, Migut.M02001, Migut.M02023,
Migut.M02038, Migut.N00003, Migut.N00011, Migut.N00012, Migut.N00013, Migut.N00021, Migut.N00033, Migut.N00038, Migut.N00042, Migut.N00056, Migut.N00112, Migut.N00119, Migut.N00126, Migut.N00127, Migut.N00135, Migut.N00137, Migut.N00149, Migut.N00179, Migut.N00187, Migut.N00212, Migut.N00215, Migut.N00250, Migut.N00282, Migut.N00284, Migut.N00301,
Migut.N00317, Migut.N00318, Migut.N00322, Migut.N00419, Migut.N00420, Migut.N00424, Migut.N00459, Migut.N00491, Migut.N00513, Migut.N00532, Migut.N00542, Migut.N00551, Migut.N00574, Migut.N00587, Migut.N00598, Migut.N00599, Migut.N00602, Migut.N00607, Migut.N00608, Migut.N00609, Migut.N00610, Migut.N00616, Migut.N00628, Migut.N00633, Migut.N00638,
Migut.N00677, Migut.N00680, Migut.N00733, Migut.N00745, Migut.N00763, Migut.N00769, Migut.N00776, Migut.N00779, Migut.N00780, Migut.N00797, Migut.N00799, Migut.N00815, Migut.N00823, Migut.N00864, Migut.N00898, Migut.N00909, Migut.N00918, Migut.N00920, Migut.N00928, Migut.N00938, Migut.N00991, Migut.N01010, Migut.N01014, Migut.N01083, Migut.N01092,
Migut.N01105, Migut.N01108, Migut.N01109, Migut.N01118, Migut.N01143, Migut.N01170, Migut.N01187, Migut.N01193, Migut.N01195, Migut.N01216, Migut.N01225, Migut.N01228, Migut.N01234, Migut.N01248, Migut.N01259, Migut.N01292, Migut.N01294, Migut.N01319, Migut.N01320, Migut.N01333, Migut.N01340, Migut.N01371, Migut.N01390, Migut.N01392, Migut.N01393,
Migut.N01405, Migut.N01424, Migut.N01427, Migut.N01455, Migut.N01461, Migut.N01466, Migut.N01474, Migut.N01483, Migut.N01488, Migut.N01494, Migut.N01500, Migut.N01509, Migut.N01510, Migut.N01515, Migut.N01523, Migut.N01528, Migut.N01544, Migut.N01568, Migut.N01574, Migut.N01577, Migut.N01581, Migut.N01598, Migut.N01624, Migut.N01626, Migut.N01662,
Migut.N01671, Migut.N01673, Migut.N01675, Migut.N01725, Migut.N01742, Migut.N01753, Migut.N01773, Migut.N01803, Migut.N01889, Migut.N01890, Migut.N01898, Migut.N01901, Migut.N01906, Migut.N01909, Migut.N01923, Migut.N01929, Migut.N01942, Migut.N01944, Migut.N01952, Migut.N01980, Migut.N01997, Migut.N02007, Migut.N02009, Migut.N02028, Migut.N02042,
Migut.N02051, Migut.N02078, Migut.N02102, Migut.N02109, Migut.N02116, Migut.N02117, Migut.N02141, Migut.N02147, Migut.N02148, Migut.N02150, Migut.N02155, Migut.N02157, Migut.N02161, Migut.N02165, Migut.N02170, Migut.N02194, Migut.N02199, Migut.N02248, Migut.N02251, Migut.N02268, Migut.N02274, Migut.N02285, Migut.N02303, Migut.N02313, Migut.N02316,
Migut.N02329, Migut.N02334, Migut.N02335, Migut.N02341, Migut.N02358, Migut.N02368, Migut.N02371, Migut.N02374, Migut.N02382, Migut.N02386, Migut.N02417, Migut.N02426, Migut.N02430, Migut.N02434, Migut.N02435, Migut.N02439, Migut.N02443, Migut.N02444, Migut.N02448, Migut.N02462, Migut.N02492, Migut.N02506, Migut.N02519, Migut.N02526, Migut.N02530,
Migut.N02567, Migut.N02571, Migut.N02584, Migut.N02617, Migut.N02635, Migut.N02638, Migut.N02643, Migut.N02650, Migut.N02669, Migut.N02670, Migut.N02681, Migut.N02718, Migut.N02731, Migut.N02751, Migut.N02773, Migut.N02786, Migut.N02812, Migut.N02824, Migut.N02829, Migut.N02834, Migut.N02837, Migut.N02852, Migut.N02861, Migut.N02869, Migut.N02874,
Migut.N02881, Migut.N02885, Migut.N02891, Migut.N02893, Migut.N02908, Migut.N02929, Migut.N02972, Migut.N02989, Migut.N02993, Migut.N03006, Migut.N03009, Migut.N03014, Migut.N03023, Migut.N03037, Migut.N03049, Migut.N03051, Migut.N03068, Migut.N03075, Migut.N03085, Migut.N03093, Migut.N03099, Migut.N03112, Migut.N03120, Migut.N03124, Migut.N03129,
Migut.N03149, Migut.N03181, Migut.N03224, Migut.N03230, Migut.N03255, Migut.N03256, Migut.N03263, Migut.N03267, Migut.N03278, Migut.N03290, Migut.N03314, Migut.N03320, Migut.N03350, Migut.N03356, Migut.N03360, Migut.N03361, Migut.N03363, Migut.O00005, Migut.O00007, Migut.O00056, Migut.O00077, Migut.O00094, Migut.O00101, Migut.O00110, Migut.O00119,
Migut.O00176, Migut.O00180, Migut.O00181, Migut.O00196, Migut.O00200, Migut.O00205, Migut.O00212, Migut.O00218, Migut.O00239, Migut.O00242, Migut.O00279, Migut.O00280, Migut.O00286, Migut.O00287, Migut.O00322, Migut.O00333, Migut.O00352, Migut.O00357, Migut.O00372, Migut.O00381, Migut.O00399, Migut.O00401, Migut.O00404, Migut.O00406, Migut.O00417,
Migut.O00437, Migut.O00441, Migut.O00450, Migut.O00462, Migut.O00471, Migut.O00484, Migut.O00497, Migut.O00499, Migut.O00526, Migut.O00538, Migut.O00543, Migut.O00579, Migut.O00584, Migut.O00595, Migut.O00606, Migut.O00619, Migut.O00636, Migut.O00641, Migut.O00713, Migut.O00739, Migut.O00742, Migut.O00747, Migut.O00748, Migut.O00789, Migut.O00833,
Migut.O00839, Migut.O00851, Migut.O00859, Migut.O00860, Migut.O00867, Migut.O00878, Migut.O00890, Migut.O00894, Migut.O00922, Migut.O00925, Migut.O00928, Migut.O00932, Migut.O00946, Migut.O00953, Migut.O00956, Migut.O00963, Migut.O00965, Migut.O00977, Migut.O00979
